# Arginine biosynthesis - Serratia ficaria
KEGG pathway sfj00220
Organism: Serratia ficaria (Prokaryotes > Bacteria > Enterobacteria > Serratia)
Derived from the reference map by orthology, which does not show that the pathway is active here.
Class: Metabolism > Amino acid metabolism

Ornithine biosynthesis, glutamate => ornithine (module M00028, complete in this genome)
1. L-Glutamate => N-Acetyl-L-glutamate. Acetyl-CoA + L-Glutamate <=> CoA + N-Acetyl-L-glutamate (R00259, EC 2.3.1.1). Catalysed by amino-acid N-acetyltransferase: argA (SAMEA4384070_3933).
2. N-Acetyl-L-glutamate => N-Acetyl-L-glutamate 5-phosphate. ATP + N-Acetyl-L-glutamate <=> ADP + N-Acetyl-L-glutamate 5-phosphate (R02649, EC 2.7.2.8). Catalysed by acetylglutamate kinase: argB (SAMEA4384070_4714).
3. N-Acetyl-L-glutamate 5-phosphate => N-Acetyl-L-glutamate 5-semialdehyde. N-Acetyl-L-glutamate 5-semialdehyde + Orthophosphate + NADP+ <=> N-Acetyl-L-glutamate 5-phosphate + NADPH + H+ (R03443, EC 1.2.1.38). Catalysed by N-acetyl-gamma-glutamyl-phosphate reductase: argC (SAMEA4384070_4715).
4. N-Acetyl-L-glutamate 5-semialdehyde => N-Acetylornithine. N-Acetylornithine + 2-Oxoglutarate <=> N-Acetyl-L-glutamate 5-semialdehyde + L-Glutamate (R02283, EC 2.6.1.11). Catalysed by acetylornithine/N-succinyldiaminopimelate aminotransferase: argD (SAMEA4384070_4544).
5. N-Acetylornithine => L-Ornithine. N-Acetylornithine + H2O <=> Acetate + L-Ornithine (R00669, EC 3.5.1.16). Catalysed by acetylornithine deacetylase: argE (SAMEA4384070_4716).

Arginine biosynthesis, ornithine => arginine (module M00844, complete in this genome)
1. Carbamoyl phosphate + L-Ornithine => L-Citrulline. Carbamoyl phosphate + L-Ornithine <=> Orthophosphate + L-Citrulline (R01398, EC 2.1.3.3). Catalysed by ornithine carbamoyltransferase: argI (SAMEA4384070_0569).
2. L-Citrulline + L-Aspartate => N-(L-Arginino)succinate. ATP + L-Citrulline + L-Aspartate <=> AMP + Diphosphate + N-(L-Arginino)succinate (R01954, EC 6.3.4.5). Catalysed by argininosuccinate synthase: argG (SAMEA4384070_4713).
3. N-(L-Arginino)succinate => L-Arginine + Fumarate. N-(L-Arginino)succinate <=> Fumarate + L-Arginine (R01086, EC 4.3.2.1). Catalysed by argininosuccinate lyase: argH (SAMEA4384070_4712).

Ornithine-ammonia cycle (module M00978, partly present)
1. Ammonia => L-Glutamine. ATP + L-Glutamate + Ammonia <=> ADP + Orthophosphate + L-Glutamine (R00253, EC 6.3.1.2). Catalysed by glutamine synthetase: glnA (SAMEA4384070_4798).
2. L-Glutamine => Carbamoyl phosphate. 2 ATP + L-Glutamine + HCO3- + H2O <=> 2 ADP + Orthophosphate + L-Glutamate + Carbamoyl phosphate (R00575, EC 6.3.5.5). Catalysed by carbamoyl-phosphate synthase large subunit: carB (SAMEA4384070_0736); carbamoyl-phosphate synthase small subunit: carA (SAMEA4384070_0735).
3. Carbamoyl phosphate => L-Citrulline. Reaction R01398 (argI), as in step 1 of module M00844.
4. L-Citrulline => N-(L-Arginino)succinate. Reaction R01954 (argG), as in step 2 of module M00844.
5. N-(L-Arginino)succinate => L-Arginine. Reaction R01086 (argH), as in step 3 of module M00844.
6. L-Arginine => CO2 + Ammonia. Reaction R13308. No gene is listed for this step.

Further reactions
N-Acetyl-L-citrulline => L-Citrulline. N-Acetyl-L-citrulline + H2O <=> Acetate + L-Citrulline (R09107, EC 3.5.1.16). Catalysed by acetylornithine deacetylase: argE.
L-Glutamate <=> Ammonia. L-Glutamate + NAD+ + H2O <=> 2-Oxoglutarate + Ammonia + NADH + H+ (R00243, EC 1.4.1.3). Catalysed by glutamate dehydrogenase (NAD(P)+): gdhA_1 (SAMEA4384070_2521).
L-Glutamate <=> Ammonia. L-Glutamate + NADP+ + H2O <=> 2-Oxoglutarate + Ammonia + NADPH + H+ (R00248, EC 1.4.1.3, 1.4.1.4). Catalysed by glutamate dehydrogenase (NAD(P)+): gdhA_1; glutamate dehydrogenase (NADP+): gdhA_2 (SAMEA4384070_4647).
L-Glutamine => Ammonia. L-Glutamine + H2O <=> L-Glutamate + Ammonia (R00256, EC 3.5.1.2, 6.3.5.5). Catalysed by glutaminase: glsA (SAMEA4384070_4156); carbamoyl-phosphate synthase large subunit: carB; carbamoyl-phosphate synthase small subunit: carA.
Urea <=> Urea-1-carboxylate. ATP + Urea + HCO3- <=> ADP + Orthophosphate + Urea-1-carboxylate (R00774, EC 6.3.4.6). Catalysed by urea/guanidine carboxylase: accA1 (SAMEA4384070_1468).
Urea-1-carboxylate => CO2. Urea-1-carboxylate + H2O <=> 2 CO2 + 2 Ammonia (R00005, EC 3.5.1.54). Catalysed by allophanate hydrolase: gatA_2 (SAMEA4384070_1467).
2-Oxoglutarate => L-Glutamate. L-Alanine + 2-Oxoglutarate <=> Pyruvate + L-Glutamate (R00258, EC 2.6.1.2). Catalysed by alanine-synthesizing transaminase: SAMEA4384070_3426.
2-Oxoglutarate => L-Glutamate. L-Aspartate + 2-Oxoglutarate <=> Oxaloacetate + L-Glutamate (R00355, EC 2.6.1.1). Catalysed by aspartate aminotransferase: SAMEA4384070_2046; aspartate aminotransferase: aspC_2 (SAMEA4384070_1768).

Modules complete in this genome
Ornithine biosynthesis, glutamate => ornithine (M00028)
Arginine biosynthesis, ornithine => arginine (M00844)
